A KEGG organism pathway
Organism: Sphingomonas paeninsulae (Prokaryotes > Bacteria > Alphaproteobacteria > Sphingomonas)
Genes are placed on KEGG's reference pathway by orthology. The organism may not use every step.

Reactions
UDP-N-acetyl-alpha-D-glucosamine => UDP-N-acetyl-3-(1-carboxyvinyl)-D-glucosamine. Phosphoenolpyruvate + UDP-N-acetyl-alpha-D-glucosamine <=> UDP-N-acetyl-3-(1-carboxyvinyl)-D-glucosamine + Orthophosphate (R00660, EC 2.5.1.7). Catalysed by UDP-N-acetylglucosamine 1-carboxyvinyltransferase: murA (D3Y57_13990).
UDP-N-acetyl-3-(1-carboxyvinyl)-D-glucosamine => UDP-N-acetylmuramate. UDP-N-acetylmuramate + NAD+ <=> UDP-N-acetyl-3-(1-carboxyvinyl)-D-glucosamine + NADH + H+ (R03191, EC 1.3.1.98). Catalysed by UDP-N-acetylmuramate dehydrogenase: murB (D3Y57_15980).
UDP-N-acetylmuramate => UDP-N-acetylmuramoyl-L-alanine. ATP + UDP-N-acetylmuramate + L-Alanine <=> ADP + Orthophosphate + UDP-N-acetylmuramoyl-L-alanine (R03193, EC 6.3.2.8). Catalysed by UDP-N-acetylmuramate--alanine ligase: D3Y57_10470, D3Y57_15975.
UDP-N-acetylmuramoyl-L-alanine => UDP-N-acetylmuramoyl-L-alanyl-D-glutamate. ATP + UDP-N-acetylmuramoyl-L-alanine + D-Glutamate <=> ADP + Orthophosphate + UDP-N-acetylmuramoyl-L-alanyl-D-glutamate (R02783, EC 6.3.2.9). Catalysed by UDP-N-acetylmuramoylalanine--D-glutamate ligase: D3Y57_15960.
UDP-N-acetylmuramoyl-L-alanyl-gamma-D-glutamyl-L-lysine + D-Alanyl-D-alanine => UDPMurNAc(oyl-L-Ala-D-gamma-Glu-L-Lys-D-Ala-D-Ala). ATP + UDP-N-acetylmuramoyl-L-alanyl-gamma-D-glutamyl-L-lysine + D-Alanyl-D-alanine <=> ADP + Orthophosphate + UDPMurNAc(oyl-L-Ala-D-gamma-Glu-L-Lys-D-Ala-D-Ala) (R04573, EC 6.3.2.10). Catalysed by UDP-N-acetylmuramoyl-tripeptide--D-alanyl-D-alanine ligase: D3Y57_15950.
MurAc(oyl-L-Ala-D-gamma-Glu-L-Lys-D-Ala-D-Ala)-diphospho-undecaprenol => Undecaprenyl-diphospho-N-acetylmuramoyl-(N-acetylglucosamine)-L-alanyl-gamma-D-glutamyl-L-lysyl-D-alanyl-D-alanine. MurAc(oyl-L-Ala-D-gamma-Glu-L-Lys-D-Ala-D-Ala)-diphospho-undecaprenol + UDP-N-acetyl-alpha-D-glucosamine <=> Undecaprenyl-diphospho-N-acetylmuramoyl-(N-acetylglucosamine)-L-alanyl-gamma-D-glutamyl-L-lysyl-D-alanyl-D-alanine + UDP (R05662, EC 2.4.1.227). Catalysed by UDP-N-acetylglucosamine--N-acetylmuramyl-(pentapeptide) pyrophosphoryl-undecaprenol N-acetylglucosamine transferase: murG (D3Y57_15970).
UDP-N-acetylmuramoyl-L-alanyl-D-glutamate => UDP-N-acetylmuramoyl-L-alanyl-gamma-D-glutamyl-meso-2,6-diaminopimelate. ATP + UDP-N-acetylmuramoyl-L-alanyl-D-glutamate + meso-2,6-Diaminoheptanedioate <=> ADP + Orthophosphate + UDP-N-acetylmuramoyl-L-alanyl-gamma-D-glutamyl-meso-2,6-diaminopimelate (R02788, EC 6.3.2.13). Catalysed by UDP-N-acetylmuramoyl-L-alanyl-D-glutamate--2,6-diaminopimelate ligase: D3Y57_15945.
UDP-N-acetylmuramoyl-L-alanyl-gamma-D-glutamyl-meso-2,6-diaminopimelate + D-Alanyl-D-alanine => UDP-N-acetylmuramoyl-L-alanyl-D-glutamyl-6-carboxy-L-lysyl-D-alanyl-D-alanine. ATP + UDP-N-acetylmuramoyl-L-alanyl-gamma-D-glutamyl-meso-2,6-diaminopimelate + D-Alanyl-D-alanine <=> ADP + Orthophosphate + UDP-N-acetylmuramoyl-L-alanyl-D-glutamyl-6-carboxy-L-lysyl-D-alanyl-D-alanine (R04617, EC 6.3.2.10). Catalysed by UDP-N-acetylmuramoyl-tripeptide--D-alanyl-D-alanine ligase: D3Y57_15950.
Undecaprenyl-diphospho-N-acetylmuramoyl-L-alanyl-D-glutamyl-meso-2,6-diaminopimeloyl-D-alanyl-D-alanine => Undecaprenyl-diphospho-N-acetylmuramoyl-(N-acetylglucosamine)-L-alanyl-D-glutamyl-meso-2,6-diaminopimeloyl-D-alanyl-D-alanine. Undecaprenyl-diphospho-N-acetylmuramoyl-L-alanyl-D-glutamyl-meso-2,6-diaminopimeloyl-D-alanyl-D-alanine + UDP-N-acetyl-alpha-D-glucosamine <=> Undecaprenyl-diphospho-N-acetylmuramoyl-(N-acetylglucosamine)-L-alanyl-D-glutamyl-meso-2,6-diaminopimeloyl-D-alanyl-D-alanine + UDP (R05032, EC 2.4.1.227). Catalysed by UDP-N-acetylglucosamine--N-acetylmuramyl-(pentapeptide) pyrophosphoryl-undecaprenol N-acetylglucosamine transferase: murG.
UDP-N-acetyl-3-(1-carboxyvinyl)-D-glucosamine => UDP-N-acetylmuramate. UDP-N-acetylmuramate + NADP+ <=> UDP-N-acetyl-3-(1-carboxyvinyl)-D-glucosamine + NADPH + H+ (R03192, EC 1.3.1.98). Catalysed by UDP-N-acetylmuramate dehydrogenase: murB.
trans,trans-Farnesyl diphosphate => di-trans,poly-cis-Undecaprenyl diphosphate. trans,trans-Farnesyl diphosphate + 8 Isopentenyl diphosphate <=> di-trans,poly-cis-Undecaprenyl diphosphate + 8 Diphosphate (R06447, EC 2.5.1.31). Catalysed by undecaprenyl diphosphate synthase: D3Y57_06060.

Other genes on the map
D3Y57_18550: monofunctional biosynthetic peptidoglycan transglycosylase [K03814; EC 2.4.99.28]
D3Y57_09595: PBP1A family penicillin-binding protein [K05366; EC 2.4.99.28, 3.4.16.4]
D3Y57_11910: penicillin-binding protein [K05366; EC 2.4.99.28, 3.4.16.4]
D3Y57_12420: PBP1A family penicillin-binding protein [K05366; EC 2.4.99.28, 3.4.16.4]
pbpC (D3Y57_12560): penicillin-binding protein 1C [K05367; EC 2.4.99.28]
D3Y57_15965: cell division protein FtsW [K03588; EC 2.4.99.28]
rodA (D3Y57_19720): rod shape-determining protein RodA [K05837; EC 2.4.99.28]
mrdA (D3Y57_19725): penicillin-binding protein 2 [K05515; EC 3.4.16.4]
D3Y57_15940: penicillin-binding protein 2 [K03587; EC 3.4.16.4]
D3Y57_06295: D-alanyl-D-alanine carboxypeptidase [K07258; EC 3.4.16.4]

Name of this pathway: Peptidoglycan biosynthesis - Sphingomonas paeninsulae
KEGG pathway spha00550
Class: Metabolism > Glycan biosynthesis and metabolism
